UTP and CTP de novo biosynthesis

Organism: Rosa chinensis
Source: RchinensisCyc enzyme list, placed on PMN pathways by enzyme name (computationally predicted pathway/genome database)

Reaction steps:
1. ATP + UMP => ADP + UDP (EC 2.7.4.22, 2.7.4.14; RXN-12002)
   enzyme: UMP kinase, encoded by RcHm_v2.0_Chr2g0173511, RcHm_v2.0_Chr2g0120171, RcHm_v2.0_Chr3g0457521, RcHm_v2.0_Chr3g0471731, RcHm_v2.0_Chr1g0343601, RcHm_v2.0_Chr1g0374821
2. ATP + UDP => ADP + UTP (EC 2.7.4.6; UDPKIN-RXN)
   no enzyme is linked to this step in the database
3. ATP + UTP + L-glutamine + H2O => 2 H+ + ADP + phosphate + CTP + L-glutamate (EC 6.3.4.2; CTPSYN-RXN)
   enzyme: CTP synthetase, encoded by RcHm_v2.0_Chr5g0022491, RcHm_v2.0_Chr5g0022521, RcHm_v2.0_Chr7g0241901, RcHm_v2.0_Chr2g0156931

Genes (10): RcHm_v2.0_Chr2g0173511, RcHm_v2.0_Chr2g0120171, RcHm_v2.0_Chr3g0457521, RcHm_v2.0_Chr3g0471731, RcHm_v2.0_Chr1g0343601, RcHm_v2.0_Chr1g0374821, RcHm_v2.0_Chr5g0022491, RcHm_v2.0_Chr5g0022521, RcHm_v2.0_Chr7g0241901, RcHm_v2.0_Chr2g0156931

Identifier: PWY-7176
Pathway class: Pyrimidine Ribonucleotide De Novo Biosynthesis
Part of: superpathway of pyrimidine deoxyribonucleotides de novo biosynthesis; superpathway of pyrimidine ribonucleosides salvage; superpathway of pyrimidine ribonucleotides de novo biosynthesis; superpathway of pyrimidine nucleobases salvage
Linked pathways: UMP -> pyrimidine nucleobases salvage I -> UMP biosynthesis I; CTP -> pyrimidine deoxyribonucleotides de novo biosynthesis I
Evidence in the reference record: experimental

Summary (from the reference record of this pathway):
General Background Pyrimidine and purine nucleotides are found in all living organisms. They are essential components of nucleic acids, and play a crucial role in growth, development and reproduction, as well as in a large number of essential metabolic progressions such as interconversions from sugars to polysaccharides, glycoproteins and phospholipids [PMID 9576794, 12369616, 16024685, 16669783]. The de novo pyrimidine nucleotide biosynthetic pathway (see UMP biosynthesis I) converts hydrogencarbonate, L-glutamine, L-aspartate and 5-phospho-α-D-ribose 1-diphosphate (PRPP) to UMP (UMP). This pathway appears to be one of the most ancient biochemical pathways as it is evolutionary conserved in all species. UMP is subsequently converted to other pyrimidines, as described in this pathway. About This Pathway The de novo biosynthesis of pyrimidine nucleotides starts with UMP, and proceeds via UDP to UTP. CTP is only formed de novo by deamination of UTP. The first enzyme of the pathway, UMP kinase, catalyzes the phosphorylation of UMP to form UDP. The eukaryotic enzyme also catalyzes the phosphorylation of CMP to CDP, and was thus named UMP/CMP kinase [PMID 15604701]. The next enzyme in the pathway, nucleoside diphosphate kinase (NDK), catalyzes a reaction in which the terminal phosphate of a nucleoside-triphosphate is transferred to a nucleoside-diphosphate - in this case, the transfer of a phosphate from the purine ATP to the pyrimidine UDP, forming UTP. The enzyme has a broad substrate specificity, and is involved in the biosynthesis of several nucleoside-triphosphates, including formation of CTP from CDP. In the plant Arabidopsis thaliana the enzyme is encoded by a small gene family and has been demonstrated to mediate polar auxin transport [PMID 15927941] and interact with other proteins conferring stress tolerance [PMID 12506203]. Interconversion between thymidine and cytidine nucleotides is made possible by the glutamine (or ammonia)-dependent enzyme CTP synthase.
